Carbohydrate metabolism > nucleotide sugar biosynthesis > GDP-D-mannose biosynthesis > GDP-D-mannose pyrophosphorylase (VTC1)
Triticum dicoccoides, MapMan bin assignment (PLAZA 5.0)

Identifier: 3.13.1.1
Parent bin: Carbohydrate metabolism > nucleotide sugar biosynthesis > GDP-D-mannose biosynthesis

Genes assigned to this bin (3):
- LOC119290858 (probable mannose-1-phosphate guanylyltransferase 1)
- LOC119277587 (probable mannose-1-phosphate guanylyltransferase 3)
- LOC119269578 (probable mannose-1-phosphate guanylyltransferase 3)
